# Cellular respiration > oxidative phosphorylation > NADH dehydrogenase complex > non-core modules > alpha subcomplex > component NDUFA1/MWFE

Organism: Marchantia polymorpha
Source: MapMan bin assignment (MapMan store resource 538)

Genes assigned to this bin (1):
- mapoly0148s0030

Identifier: 2.4.1.4.1.1
Parent bin: Cellular respiration > oxidative phosphorylation > NADH dehydrogenase complex > non-core modules > alpha subcomplex
